ADP-L-glycero-beta-D-manno-heptose biosynthesis in Mannheimia bovis

Class: Nucleotide-sugar biosynthesis. Proteins placed by automatic annotation (unreviewed entries).

Sub-pathway: ADP-L-glycero-beta-D-manno-heptose from D-glycero-beta-D-manno-heptose 7-phosphate
Step 1 of 4: D-glycero-beta-D-manno-heptose-7-phosphate kinase (EC 2.7.1.167); D-glycero-beta-D-manno-heptose 1-phosphate adenylyltransferase (EC 2.7.7.70). Genes: hldE (ICJ55_09090, A0A7H1C1N1)
  D-glycero-beta-D-manno-heptose 7-phosphate + ATP = D-glycero-beta-D-manno-heptose 1,7-bisphosphate + ADP + H(+) [RHEA:27473]
  D-glycero-beta-D-manno-heptose 1-phosphate + ATP + H(+) = ADP-D-glycero-beta-D-manno-heptose + diphosphate [RHEA:27465]
Step 4 of 4: ADP-glyceromanno-heptose 6-epimerase (EC 5.1.3.20). Genes: rfaD (ICJ55_01470, A0A7H1C3A1)
  ADP-D-glycero-beta-D-manno-heptose = ADP-L-glycero-beta-D-manno-heptose [RHEA:17577]
